# Ribosome - Methylocystis rosea
KEGG pathway mros03010
Organism: Methylocystis rosea (Prokaryotes > Bacteria > Alphaproteobacteria > Methylocystis)
Projected from a reference pathway through KEGG orthologs, so not all of it need apply to this organism.
Class: Genetic Information Processing > Translation

Genes:
  EHO51_07690: 16S ribosomal RNA [K01977]
  EHO51_07675: 23S ribosomal RNA [K01980]
  rrf (EHO51_07670): 5S ribosomal RNA [K01985]
  EHO51_09570: 30S ribosomal protein S1 [K02945]
  EHO51_03330: 30S ribosomal protein S2 [K02967]
  EHO51_12625: 30S ribosomal protein S3 [K02982]
  EHO51_09585: 30S ribosomal protein S4 [K02986]
  EHO51_12570: 30S ribosomal protein S5 [K02988]
  EHO51_12750: 30S ribosomal protein S6 [K02990]
  EHO51_12675: 30S ribosomal protein S7 [K02992]
  EHO51_12585: 30S ribosomal protein S8 [K02994]
  EHO51_04530: 30S ribosomal protein S9 [K02996]
  EHO51_12660: 30S ribosomal protein S10 [K02946]
  EHO51_12540: 30S ribosomal protein S11 [K02948]
  EHO51_12680: 30S ribosomal protein S12 [K02950]
  EHO51_12545: 30S ribosomal protein S13 [K02952]
  EHO51_12590: 30S ribosomal protein S14 [K02954]
  EHO51_00475: 30S ribosomal protein S15 [K02956]
  EHO51_14745: 30S ribosomal protein S16 [K02959]
  EHO51_12610: 30S ribosomal protein S17 [K02961]
  rpsR (EHO51_12745): 30S ribosomal protein S18 [K02963]
  EHO51_12635: 30S ribosomal protein S19 [K02965]
  EHO51_05685: 30S ribosomal protein S20 [K02968]
  rpsU (EHO51_05355): 30S ribosomal protein S21 [K02970]
  EHO51_15305: 50S ribosomal protein L1 [K02863]
  EHO51_12640: 50S ribosomal protein L2 [K02886]
  EHO51_12655: 50S ribosomal protein L3 [K02906]
  EHO51_12650: 50S ribosomal protein L4 [K02926]
  EHO51_12595: 50S ribosomal protein L5 [K02931]
  EHO51_12580: 50S ribosomal protein L6 [K02933]
  EHO51_06345: 50S ribosomal protein L9 [K02939]
  EHO51_02310: 50S ribosomal protein L10 [K02864]
  rplK (EHO51_15310): 50S ribosomal protein L11 [K02867]
  EHO51_02305: 50S ribosomal protein L7/L12 [K02935]
  EHO51_04535: 50S ribosomal protein L13 [K02871]
  EHO51_12605: 50S ribosomal protein L14 [K02874]
  EHO51_12560: 50S ribosomal protein L15 [K02876]
  EHO51_12620: 50S ribosomal protein L16 [K02878]
  EHO51_12530: 50S ribosomal protein L17 [K02879]
  EHO51_12575: 50S ribosomal protein L18 [K02881]
  EHO51_07550: 50S ribosomal protein L19 [K02884]
  EHO51_10995: 50S ribosomal protein L20 [K02887]
  rplU (EHO51_10915): 50S ribosomal protein L21 [K02888]
  EHO51_12630: 50S ribosomal protein L22 [K02890]
  EHO51_12645: 50S ribosomal protein L23 [K02892]
  EHO51_12600: 50S ribosomal protein L24 [K02895]
  EHO51_12075: 50S ribosomal protein L25/general stress protein Ctc [K02897]
  EHO51_10920: 50S ribosomal protein L27 [K02899]
  EHO51_11450: 50S ribosomal protein L28 [K02902]
  EHO51_12615: 50S ribosomal protein L29 [K02904]
  EHO51_12565: 50S ribosomal protein L30 [K02907]
  EHO51_08435: 50S ribosomal protein L31 [K02909]
  EHO51_00390: 50S ribosomal protein L32 [K02911]
  rpmG (EHO51_03465): 50S ribosomal protein L33 [K02913]
  EHO51_01835: 50S ribosomal protein L34 [K02914]
  EHO51_11000: 50S ribosomal protein L35 [K02916]
  EHO51_02695: 50S ribosomal protein L36 [K02919]
